A KEGG organism pathway
Organism: Alexandromys fortis (reed vole) (Eukaryotes > Animals > Mammals > Rodents)
Derived from the reference map by orthology, which does not show that the pathway is active here.

Interactions and regulation (reference wiring, genes placed by orthology):
  The complex of Atrip + Atr phosphorylates Fancm, Fanca, Fancg and Fanci.
  Fancm binds Faap24 and Cenps.
  Faap24 binds Telo2.
  Telo2 activates Atr.
  Atr phosphorylates Brca1.
  The complex of Usp1 + Wdr48 inhibits Fancl.
  The complex of Fancm + Fancg + Fancl + Faap100 + Fanca + Fancb + Ube2t + Cenps + Fancc + Faap24 + Hes1 + Fance + Fancf ubiquitinates Fanci and Fancd2.
  Fancd2 activates Brca2 and Fan1.
  Brca2 activates Rad51.
  Fan1 activates the complex of Mlh1 + Pms2.
  The complex of Blm + Rmi1 + Rmi2 + Top3b/Top3a binds Fancm and Rpa1/Rpa2/Rpa3.
  Brip1 binds the complex of Palb2 + Brca2.
  Brip1 activates the complex of Mlh1 + Pms2.
  The complex of Palb2 + Brca2 activates Rad51c.

Genes:
  Rev3l (126499080): DNA polymerase zeta catalytic subunit isoform X1 [K02350; EC 2.7.7.7]
  Top3b (126489021): DNA topoisomerase 3-beta-1 [K03165; EC 5.6.2.1]
  Top3a (126514660): DNA topoisomerase 3-alpha isoform X1 [K03165; EC 5.6.2.1]
  Polh (126488931): DNA polymerase eta [K03509; EC 2.7.7.7]
  Poli (126488329): DNA polymerase iota isoform X1 [K03510; EC 2.7.7.7]
  Polk (126508481): DNA polymerase kappa [K03511; EC 2.7.7.7]
  Rev1 (126496881): DNA repair protein REV1 [K03515; EC 2.7.7.-]
  Rad51 (126495244): DNA repair protein RAD51 homolog 1 [K04482]
  Hes1 (126512263): transcription factor HES-1 [K06054]
  Atr (126510625): serine/threonine-protein kinase ATR isoform X1 [K06640; EC 2.7.11.1]
  Rpa1 (126492376): replication protein A 70 kDa DNA-binding subunit [K07466]
  Mlh1 (126499829): DNA mismatch repair protein MLH1 [K08734]
  Brca2 (126513498): breast cancer 2 susceptibility protein [K08775]
  Mus81 (126498857): crossover junction endonuclease MUS81 [K08991; EC 3.1.22.-]
  Slx4 (126492372): structure-specific endonuclease subunit SLX4 (BTB/POZ domain-containing protein 12) [K10484]
  Brca1 (126510109): breast cancer type 1 susceptibility protein isoform X1 [K10605; EC 2.3.2.27]
  Fancl (126488304): E3 ubiquitin-protein ligase FANCL isoform X1 [K10606; EC 2.3.2.27]
  Rpa2 (126506727): replication factor A2 [K10739]
  Rpa3 (126513756): replication factor A3 [K10740]
  Ercc4 (126490683): DNA excision repair protein ERCC-4 [K10848; EC 3.1.-.-]
  Ercc1 (126490946): DNA excision repair protein ERCC-1 [K10849]
  Pms2 (126489856): DNA mismatch repair protein PMS2 [K10858]
  Rad51c (126486980): RAD51-like protein 2 [K10870]
  Eme2 (126498363): crossover junction endonuclease EME2 [K10883]
  Fanca (126515486): fanconi anemia group A protein [K10888]
  Fancb (126512732): fanconi anemia group B protein [K10889]
  Fancc (126502449): fanconi anemia group C protein [K10890]
  Fancd2 (126505473): fanconi anemia group D2 protein [K10891]
  Fance (126500101): fanconi anemia group E protein [K10892]
  Fancf (126488556): fanconi anemia group F protein [K10893]
  Fancg (126509893): fanconi anemia group G protein [K10894]
  Fanci (126508648): fanconi anemia group I protein [K10895]
  Fancm (126493709): fanconi anemia group M protein [K10896]
  Palb2 (126502379): partner and localizer of BRCA2 [K10897]
  Faap24 (126486637): fanconi anemia-associated protein [K10898]
  Blm (126508710): recQ-like DNA helicase BLM isoform X1 [K10901; EC 5.6.2.4]
  Atrip (126499799): ATR interacting protein [K10905]
  Rmi1 (126502566): RecQ-mediated genome instability protein 1 [K10990]
  Faap100 (126500534): fanconi anemia core complex 100 kDa subunit [K10993]
  Telo2 (126497823): telomere length regulation protein [K11137]
  Cenps (126508235): centromere protein S [K11511]
  Usp1 (126498061): ubiquitin carboxyl-terminal hydrolase 1 [K11832; EC 3.4.19.12]
  Ube2t (126504956): ubiquitin-conjugating enzyme E2 T [K13960; EC 2.3.2.23]
  Slx1a (126515898): structure-specific endonuclease subunit SLX1 [K15078; EC 3.6.1.-]
  Wdr48 (126501095): WD repeat-containing protein 48 [K15361]
  Brip1 (126486968): LOW QUALITY PROTEIN: Fanconi anemia group J protein [K15362; EC 5.6.2.3]
  Fan1 (126505904): fanconi-associated nuclease 1 isoform X1 [K15363; EC 3.1.21.-, 3.1.4.1]
  Rmi2 (126514885): RecQ-mediated genome instability protein 2 [K15365]
  Poln (126500729): DNA polymerase nu [K16618; EC 2.7.7.7]

The pathway described above: Fanconi anemia pathway - Alexandromys fortis (reed vole)
KEGG pathway mfot03460
Class: Genetic Information Processing > Replication and repair

The Fanconi anemia pathway is required for the efficient repair of damaged DNA, especially interstrand cross-links (ICLs). DNA ICL is directly recognized by FANCM and associated proteins, that recruit the FA core complex. The FA core complex monoubiquitinates FANCD2 and FANCI. The monoubiquitinated FANCD2/FANCI becomes an active form and interacts with a series of DNA repair proteins and facilitates downstream repair pathways. Fanconi anemia is caused by mutations in one of at least 13 FA genes and is characterized by congenital growth abnormalities, bone marrow failure and cancer predisposition.
